D-Glutamine and D-glutamate metabolism in Flavobacteriaceae bacterium 3519-10
Subsystem of KBase model GCF_000023725.1, a genome-scale metabolic model of Flavobacteriaceae bacterium 3519-10. It holds 3 reactions and 4 genes.
The model file names no subsystems; reactions are grouped by the subsystem or pathway that their identifiers have in BiGG, VMH, KEGG or MetaCyc, so a group may be only a fragment of its pathway.

reaction | equation | compartment | EC | gene rule | PMID
rxn02286_c0: UDP-N-acetylmuramate:L-alanine ligase (ADP-forming) | ATP + L-Alanine + UDP-MurNAc → ADP + Phosphate + H+ + UDP-N-acetylmuramoyl-L-alanine | cytosol | 6.3.2.8 | FIC_RS12160 and FIC_RS12690 | -
rxn02008_c0: UDP-N-acetylmuramoyl-L-alanine:D-glutamate ligase(ADP-forming) | ATP + D-Glutamate + UDP-N-acetylmuramoyl-L-alanine → ADP + Phosphate + H+ + UDP-N-acetylmuramoyl-L-alanyl-D-glutamate | cytosol | 6.3.2.9 | FIC_RS12175 | -
rxn00193_c0: glutamate racemase | L-Glutamate ⇌ D-Glutamate | cytosol | 5.1.1.3 | FIC_RS01525 | -